# Carbon fixation in photosynthetic organisms - Streptomyces flavofungini
KEGG pathway sfp00710
Organism: Streptomyces flavofungini (Prokaryotes > Bacteria > Actinomycetota > Streptomyces)
The steps and any description are KEGG's general ones. This genome's genes are matched to them by orthology.
Class: Metabolism > Energy metabolism

CAM (Crassulacean acid metabolism), dark (module M00168, complete in this genome):
Step 1: Phosphoenolpyruvate + CO2 => Oxaloacetate. Orthophosphate + Oxaloacetate <=> H2O + Phosphoenolpyruvate + CO2 (R00345, EC 4.1.1.31). Catalysed by phosphoenolpyruvate carboxylase: ppc (QUY26_23470).
Step 2: Oxaloacetate => (S)-Malate. (S)-Malate + NAD+ <=> Oxaloacetate + NADH + H+ (R00342, EC 1.1.1.37). Catalysed by malate dehydrogenase: QUY26_14855.

Reductive pentose phosphate cycle (Calvin cycle) (module M00165, partly present):
Step 1: CO2 + D-Ribulose 1,5-bisphosphate => 3-Phospho-D-glycerate. Reaction R00024. No gene is listed for this step.
Step 2: 3-Phospho-D-glycerate => 3-Phospho-D-glyceroyl phosphate. ATP + 3-Phospho-D-glycerate <=> ADP + 3-Phospho-D-glyceroyl phosphate (R01512, EC 2.7.2.3). Catalysed by phosphoglycerate kinase: QUY26_30620.
Step 3: 3-Phospho-D-glyceroyl phosphate => D-Glyceraldehyde 3-phosphate. D-Glyceraldehyde 3-phosphate + Orthophosphate + NAD+ <=> 3-Phospho-D-glyceroyl phosphate + NADH + H+ (R01061, EC 1.2.1.12). Catalysed by glyceraldehyde 3-phosphate dehydrogenase (phosphorylating): gap (QUY26_01330), QUY26_03535, gap (QUY26_04005), gap (QUY26_30615).
Step 4: D-Glyceraldehyde 3-phosphate <=> Glycerone phosphate (R01015, EC 5.3.1.1). Catalysed by triosephosphate isomerase (TIM): tpiA (QUY26_30625).
Step 5: D-Glyceraldehyde 3-phosphate + Glycerone phosphate => D-Fructose 1,6-bisphosphate. D-Fructose 1,6-bisphosphate <=> Glycerone phosphate + D-Glyceraldehyde 3-phosphate (R01068, EC 4.1.2.13). Catalysed by fructose-bisphosphate aldolase, class II: fbaA (QUY26_18235), QUY26_21795, QUY26_37750.
Step 6: D-Fructose 1,6-bisphosphate => D-Fructose 6-phosphate. D-Fructose 1,6-bisphosphate + H2O <=> D-Fructose 6-phosphate + Orthophosphate (R00762, EC 3.1.3.11). Catalysed by fructose-1,6-bisphosphatase II: glpX (QUY26_13330).
Step 7: D-Fructose 6-phosphate + D-Glyceraldehyde 3-phosphate <=> D-Erythrose 4-phosphate + D-Xylulose 5-phosphate (R01067, EC 2.2.1.1). Catalysed by transketolase: QUY26_05525, tkt (QUY26_30675).
Step 8: D-Erythrose 4-phosphate + Glycerone phosphate => Sedoheptulose 1,7-bisphosphate. Sedoheptulose 1,7-bisphosphate <=> Glycerone phosphate + D-Erythrose 4-phosphate (R01829, EC 4.1.2.13). Catalysed by fructose-bisphosphate aldolase, class II: fbaA, QUY26_21795, QUY26_37750.
Step 9: From the product of step 7: D-Erythrose 4-phosphate + D-Fructose 6-phosphate => Sedoheptulose 7-phosphate + D-Glyceraldehyde 3-phosphate. Sedoheptulose 7-phosphate + D-Glyceraldehyde 3-phosphate <=> D-Erythrose 4-phosphate + D-Fructose 6-phosphate (R08575, EC 2.2.1.2). Catalysed by transaldolase: tal (QUY26_30670).
Step 10: From the product of step 8: Sedoheptulose 1,7-bisphosphate => Sedoheptulose 7-phosphate. Reaction R01845. No gene is listed for this step.
Step 11: Sedoheptulose 7-phosphate + D-Glyceraldehyde 3-phosphate <=> D-Ribose 5-phosphate + D-Xylulose 5-phosphate (R01641, EC 2.2.1.1). Catalysed by transketolase: QUY26_05525, tkt.
Step 12: D-Ribose 5-phosphate <=> D-Ribulose 5-phosphate (R01056, EC 5.3.1.6). Catalysed by ribose 5-phosphate isomerase B: QUY26_26185.
Step 13: From the product of step 11: D-Xylulose 5-phosphate => D-Ribulose 5-phosphate. D-Ribulose 5-phosphate <=> D-Xylulose 5-phosphate (R01529, EC 5.1.3.1). Catalysed by ribulose-phosphate 3-epimerase: rpe (QUY26_33815).
Step 14: D-Ribulose 5-phosphate => D-Ribulose 1,5-bisphosphate. Reaction R01523. No gene is listed for this step.

Further reactions:
Pyruvate => Phosphoenolpyruvate. ATP + Pyruvate + Orthophosphate <=> AMP + Phosphoenolpyruvate + Diphosphate (R00206, EC 2.7.9.1). Catalysed by pyruvate, orthophosphate dikinase: ppdK (QUY26_03850), ppdK (QUY26_26935).

Modules complete in this genome:
CAM (Crassulacean acid metabolism), dark (M00168)
